CMP-3-deoxy-D-manno-octulosonate biosynthesis in Megasphaera hutchinsoni

Class: Nucleotide-sugar biosynthesis. Proteins placed by automatic annotation (unreviewed entries).

Sub-pathway: CMP-3-deoxy-D-manno-octulosonate from 3-deoxy-D-manno-octulosonate and CTP
Step 1 of 1: 3-deoxy-manno-octulosonate cytidylyltransferase (EC 2.7.7.38). Genes: kdsB (HMPREF3182_00211, A0A134CL85)
  3-deoxy-alpha-D-manno-oct-2-ulosonate + CTP = CMP-3-deoxy-beta-D-manno-octulosonate + diphosphate [RHEA:23448]
